Nitrate reduction (denitrification) in Parashewanella spongiae

Class: Nitrogen metabolism. Proteins placed by automatic annotation (unreviewed entries).

Sub-pathway: dinitrogen from nitrate
Step 2 of 4: nitrite reductase (NO-forming) (EC 1.7.2.1). Genes: nirK (D5R81_05120, A0A3A6UAE6)
  nitric oxide + Fe(III)-[cytochrome c] + H2O = Fe(II)-[cytochrome c] + nitrite + 2 H(+) [RHEA:15233]
Step 4 of 4: nitrous-oxide reductase (EC 1.7.2.4). Genes: nosZ (D5R81_05300, A0A3A6TVU6)
  N2 + 2 Fe(III)-[cytochrome c] + H2O = nitrous oxide + 2 Fe(II)-[cytochrome c] + 2 H(+) [RHEA:43108]
